# Protein modification > phosphorylation > TKL protein kinase superfamily > protein kinase (LRR-XII)

Organism: Magnolia biondii
Source: MapMan bin assignment (PLAZA 5.0)

Genes assigned to this bin (26):
MBI18_g43577_MAGBIO, MBI07_g45064_MAGBIO, MBI08_g22294_MAGBIO, MBI18_g46679_MAGBIO, MBI14_g08690_MAGBIO, MBI07_g12927_MAGBIO, MBI02_g39614_MAGBIO, MBI07_g43897_MAGBIO, MBI07_g08563_MAGBIO, MBI07_g12941_MAGBIO, MBI07_g15606_MAGBIO, MBI18_g29664_MAGBIO, MBI18_g45994_MAGBIO, MBI07_g45494_MAGBIO, MBI10_g30723_MAGBIO, MBI15_g32298_MAGBIO, MBI03_g11322_MAGBIO, MBI18_g40032_MAGBIO, MBI18_g37538_MAGBIO, MBI18_g00536_MAGBIO, MBI15_g32300_MAGBIO, MBI15_g39132_MAGBIO, MBI18_g29558_MAGBIO, MBI07_g23237_MAGBIO, MBI07_g18710_MAGBIO,
MBI07_g12929_MAGBIO

Identifier: 18.4.1.12
Parent bin: Protein modification > phosphorylation > TKL protein kinase superfamily
